Butanoate metabolism in Sphingobium amiense NBRC 102518
Subsystem of AGORA2 Sphingobium amiense NBRC 102518, a genome-scale metabolic model of Sphingobium amiense NBRC 102518, version 2.01. It holds 8 reactions and 18 genes.

1. acetoin dehydrogenase complex, EC 2.3.1.190
   (R)-Acetoin + CoA + NAD+ <=> Acetaldehyde + Acetyl-CoA + H+ + NADH  (cytosol)
   Genes: SAM01S_RS00100 and SAM01S_RS00090 and SAM01S_RS00095 and unknown gene
   MetaNetX MNXR9077

2. (R)-3-Hydroxybutanoate:NAD+ oxidoreductase, EC 1.1.1.30
   (R)-3-hydroxybutyrate + NAD+ <=> Acetoacetate + H+ + NADH  (cytosol)
   Genes: SAM01S_RS14805
   MetaNetX MNXR943

3. Hydroxymethylglutaryl-CoA lyase, EC 4.1.3.4
   Hydroxymethylglutaryl-CoA => Acetoacetate + Acetyl-CoA  (cytosol)
   Genes: SAM01S_RS13795 or SAM01S_RS10465
   MetaNetX MNXR2984

4. acetoacetyl-CoA reductase reversible
   Acetoacetyl-CoA + H+ + NADPH => (S)-3-hydroxybutanoyl-CoA(4-) + NADP+  (cytosol)
   Genes: SAM01S_RS08095

5. (S)-3-Hydroxybutanoyl-coa[c] 3-epimerase, EC 5.1.2.3
   (S)-3-hydroxybutanoyl-CoA(4-) <=> (R)-3-hydroxybutanoyl-CoA(4-)  (cytosol)
   Genes: SAM01S_RS05740 or SAM01S_RS09035
   MetaNetX MNXR6494

6. succinate-semialdehyde dehydrogenase (NAD), reversible, EC 1.2.1.16, 1.2.1.24
   H2O + NAD+ + Succinic semialdehyde <=> 2 H+ + NADH + Succinate  (cytosol)
   Genes: SAM01S_RS03880 or SAM01S_RS00650
   MetaNetX MNXR4909

7. acyl-CoA dehydrogenase (butanoyl-CoA), EC 1.3.8.1
   crotonoyl-CoA(4-) + H+ + NADH <=> Butanoyl-CoA + NAD+  (cytosol)
   Genes: SAM01S_RS13720 or SAM01S_RS00125 or SAM01S_RS00020 or SAM01S_RS00750 or SAM01S_RS20705 or SAM01S_RS00760
   MetaNetX MNXR410

8. acyl-CoA dehydrogenase (butanoyl-CoA)
   Butanoyl-CoA + FAD => crotonoyl-CoA(4-) + FADH2  (cytosol)
   Genes: SAM01S_RS10490